gondoate biosynthesis (anaerobic) in Scytosiphon promiscuus
Subsystem of 16bestgem Scytosiphon promiscuus MALE, a genome-scale metabolic model of Scytosiphon promiscuus. It holds 4 reactions and 20 genes.

- an oleoyl-[acp] + a malonyl-[acp] + H+ → an (11Z)-3-oxo-icos-11-enoyl-[acp] + a soluble [acyl-carrier protein] + CO2 in the cytosol. RXN-16629, encoded by (S_promiscuus_M_contig13_2202_1) or (S_promiscuus_M_contig5_14941_1) or (S_promiscuus_M_contig1_688_1) or (S_promiscuus_M_contig13_2202_1 and S_promiscuus_M_contig5_14941_1) or (S_promiscuus_M_contig42_13207_1) or (S_promiscuus_M_contig8_18061_1) or (S_promiscuus_M_contig5_14940_1) or (S_promiscuus_M_contig18_4278_1) or (S_promiscuus_M_contig5_14947_1).
- an (11Z)-3-oxo-icos-11-enoyl-[acp] + NADPH + H+ → a (3R,11Z)-3-hydroxy-icos-11-enoyl-[acp] + NADP+ in the cytosol. RXN-16630, encoded by (S_promiscuus_M_contig2_4855_1) or (S_promiscuus_M_contig35_10985_1) or (S_promiscuus_M_contig3_8888_1) or (S_promiscuus_M_contig35_10869_1) or (S_promiscuus_M_contig2_5142_1) or (S_promiscuus_M_contig6_16586_1) or (S_promiscuus_M_contig8_17897_1).
- a (3R,11Z)-3-hydroxy-icos-11-enoyl-[acp] → a (2E,11Z)-icosa-2,11-dienoyl-[acp] + H2O in the cytosol. RXN-16631, encoded by S_promiscuus_M_contig3_9452_1.
- a (2E,11Z)-icosa-2,11-dienoyl-[acp] + NADH + H+ → a gondoyl-[acp] + NAD+ in the cytosol. enoyl-[acyl-carrier-protein] reductase, encoded by (S_promiscuus_M_contig1_724_1) or (S_promiscuus_M_contig26_7769_1) or (S_promiscuus_M_contig37_11423_1) or (S_promiscuus_M_contig49_14238_1).

Genes: S_promiscuus_M_contig13_2202_1, S_promiscuus_M_contig5_14941_1, S_promiscuus_M_contig1_688_1, S_promiscuus_M_contig42_13207_1, S_promiscuus_M_contig8_18061_1, S_promiscuus_M_contig5_14940_1, S_promiscuus_M_contig18_4278_1, S_promiscuus_M_contig5_14947_1, S_promiscuus_M_contig2_4855_1, S_promiscuus_M_contig35_10985_1, S_promiscuus_M_contig3_8888_1, S_promiscuus_M_contig35_10869_1, S_promiscuus_M_contig2_5142_1, S_promiscuus_M_contig6_16586_1, S_promiscuus_M_contig8_17897_1, S_promiscuus_M_contig3_9452_1, S_promiscuus_M_contig1_724_1, S_promiscuus_M_contig26_7769_1, S_promiscuus_M_contig37_11423_1, S_promiscuus_M_contig49_14238_1